EMBL GEMs Celeribacter indicus P73: Glycolysis / Gluconeogenesis
Organism: Celeribacter indicus P73
24 reactions and 30 genes.
The model file names no subsystems; reactions are grouped by the subsystem or pathway that their identifiers have in BiGG, VMH, KEGG or MetaCyc, so a group may be only a fragment of its pathway.

- Ethanol + NADP+ ⇌ Acetaldehyde + H+ + NADPH in the cytosol. Alcohol dehydrogenase (ethanol, NADP) (EC 1.1.1.1, 1.1.1.184, 1.1.1.2), encoded by WP_043869898.1 or WP_043870103.1.
- D-Glycerate 2-phosphate ⇌ H2O + Phosphoenolpyruvate in the cytosol. Enolase (EC 4.2.1.11), encoded by WP_043869313.1.
- ADP + H+ + Phosphoenolpyruvate → ATP + Pyruvate in the cytosol. Pyruvate kinase (EC 2.7.1.40), encoded by WP_043869281.1 or WP_043871135.1 or WP_052453307.1.
- L-Lactate + NAD+ ⇌ H+ + NADH + Pyruvate in the cytosol. L-lactate dehydrogenase (EC 1.1.1.27), encoded by WP_043870368.1.
- ATP + H2O + Pyruvate → AMP + 2 H+ + Phosphoenolpyruvate + Phosphate in the cytosol. Phosphoenolpyruvate synthase (EC 2.7.9.2), encoded by WP_043868296.1.
- NAD+ + Dihydrolipolprotein → H+ + NADH + Lipoylprotein in the cytosol. Glycine-cleavage complex (EC 1.8.1.4), no gene assigned.
- ATP + D-Glucose → ADP + D-Glucose 6-phosphate + H+ in the cytosol. Hexokinase (D-glucose:ATP) (EC 2.7.1.2), encoded by WP_043869590.1 or WP_052453302.1.
- D-Glucose 6-phosphate ⇌ D-Fructose 6-phosphate in the cytosol. Glucose-6-phosphate isomerase (EC 5.3.1.9), encoded by WP_043869850.1.
- D-Fructose 6-phosphate ⇌ Dihydroxyacetone + Glyceraldehyde 3-phosphate in the cytosol. Fructose 6-phosphate aldolase (EC 4.1.2), no gene assigned.
- D-Fructose 1,6-bisphosphate ⇌ Dihydroxyacetone phosphate + Glyceraldehyde 3-phosphate in the cytosol. Fructose-bisphosphate aldolase (EC 4.1.2.13), encoded by WP_043869305.1.
- Dihydroxyacetone phosphate ⇌ Glyceraldehyde 3-phosphate in the cytosol. Triose-phosphate isomerase (EC 5.3.1.1), encoded by WP_043869306.1 or WP_043870154.1.
- Glyceraldehyde 3-phosphate + NAD+ + Phosphate ⇌ 3-Phospho-D-glyceroyl phosphate + H+ + NADH in the cytosol. Glyceraldehyde-3-phosphate dehydrogenase (EC 1.2.1.59), encoded by WP_043869188.1 or WP_043869190.1.
- 3-Phospho-D-glyceroyl phosphate + H+ + NADPH → Glyceraldehyde 3-phosphate + NADP+ + Phosphate in the cytosol. Glyceraldehyde-3-phosphate dehydrogenase (NAD(P)+) (phosphorylating) (EC 1.2.1.59), encoded by WP_043869188.1.
- 3-Phospho-D-glycerate + ATP ⇌ 3-Phospho-D-glyceroyl phosphate + ADP in the cytosol. Phosphoglycerate kinase (EC 2.7.2.3), encoded by WP_043869306.1.
- ATP + D-Fructose 6-phosphate → ADP + D-Fructose 1,6-bisphosphate + H+ in the cytosol. Phosphofructokinase (EC 2.7.1.11), encoded by WP_043870668.1.
- D-Fructose 1,6-bisphosphate + H2O → D-Fructose 6-phosphate + Phosphate in the cytosol. Fructose-bisphosphatase (EC 3.1.3.11), encoded by WP_043870101.1 or WP_043870458.1.
- GTP + Oxaloacetate → CO2 + GDP + Phosphoenolpyruvate in the cytosol. PEPCK re (EC 4.1.1.32), encoded by WP_043868416.1.
- D-Glycerate 2-phosphate ⇌ 3-Phospho-D-glycerate in the cytosol. Phosphoglycerate mutase (EC 5.4.2.12), encoded by WP_043867958.1 or WP_043868301.1 or WP_043868482.1 or WP_043868830.1.
- Glycogen → Branching glycogen in the cytosol. 1,4-alpha-glucan branching enzyme (glycogen -> bglycogen) (EC 2.4.1.18), encoded by WP_043870265.1.
- Branching glycogen + Phosphate → D-Glucose 1-phosphate in the cytosol. Glycogen phosphorylase (EC 2.4.1.1), encoded by WP_043870266.1.
- ATP + D-Glucose 1-phosphate + H+ → ADPglucose + Diphosphate in the cytosol. Glucose-1-phosphate adenylyltransferase (EC 2.7.7.27), encoded by WP_043868137.1 or WP_074743041.1.
- ADPglucose → ADP + Glycogen + H+ in the cytosol. Glycogen synthase (ADPGlc) (EC 2.4.1.21), encoded by WP_043870263.1.
- Glycogen + Phosphate → D-Glucose 1-phosphate in the cytosol. Glycogen phosphorylase, encoded by WP_043870266.1.
- Branching glycogen → Glycogen in the cytosol. Glycogen debranching enzyme (bglycogen -> glycogen) (EC 2.4.1.18), encoded by WP_043870262.1.

Genes: WP_043869898.1, WP_043870103.1, WP_043869313.1, WP_043869305.1, WP_043870101.1, WP_043870458.1, WP_043869188.1, WP_043869190.1, WP_043870265.1, WP_043870266.1, WP_043870263.1, WP_043870262.1, WP_043868137.1, WP_074743041.1, WP_043869590.1, WP_052453302.1, WP_043870368.1, WP_043868416.1, WP_043870668.1, WP_043869850.1, WP_043869306.1, WP_043867958.1, WP_043868301.1, WP_043868482.1, WP_043868830.1, WP_043868296.1, WP_043869281.1, WP_043871135.1, WP_052453307.1, WP_043870154.1